A pathway in Equus caballus.

Interactions (the order is not curated; it follows the arrows of the diagram):
1. Glucose leads to Fructose-1,6- biphosphate (catalysed by SLC2A1; dashed line)
2. Fructose-1,6- biphosphate leads to Glyceraldehyde- 3-phosphate
3. Fructose-1,6- biphosphate leads to Dihydroxyacetone phosphate
4. Glyceraldehyde- 3-phosphate leads to Pyruvate (catalysed by GAPDH; dashed line)
5. Pyruvate leads to Lactate (catalysed by LDHA)
6. Dihydroxyacetone phosphate <-> Glyceraldehyde- 3-phosphate (catalysed by TPI1)
7. Dihydroxyacetone phosphate leads to Glycerol-3- phosphate (catalysed by GPD1)
8. Glycerol-3- phosphate leads to Lysophosphatidate (catalysed by GPAT3)
9. Lysophosphatidate leads to Diacylglycerol
10. Diacylglycerol leads to Triacylglycerol
11. Triacylglycerol leads to Myocardial steatosis
12. Myocardial steatosis leads to Hypertrophic cardiomyopathy
13. Fatty acid leads to Acetyl-CoA (dashed line)
14. HIF1A leads to PPARG
15. HIF1A leads to Fructose-1,6- biphosphate
16. PPARG leads to CD36
17. (NADH, H⁺) is converted to (NAD+, Pi)
18. (NAD+, Pi) is converted to (NADH, H⁺)
19. (NADH, H⁺, Acetyl-CoA) is converted to (NAD+, Pi, CoA-SH)
20. Pathological stress leads to HIF1A
21. HIF1A leads to GAPDH
22. PPARG leads to GPD1
23. PPARG leads to GPAT3

Genes and proteins (9): GAPDH, LDHA, TPI1, GPD1, GPAT3, SLC2A1, PPARG, HIF1A, CD36

Metabolites: Glyceraldehyde- 3-phosphate (KEGG Compound C00118), Pyruvate (KEGG Compound C00022), Fructose-1,6- biphosphate (KEGG Compound C05378), Dihydroxyacetone phosphate (KEGG Compound C00111), Lactate (KEGG Compound C00186), Glycerol-3- phosphate (KEGG Compound C00093), Lysophosphatidate (KEGG Compound C00681), Triacylglycerol (KEGG Compound C00422), Diacylglycerol (KEGG Compound C00165), Glucose (KEGG Compound C00031), Fatty acid (CHEBI:35366), NADH (CHEBI:16908), NAD+ (CHEBI:15846), H⁺ (CHEBI:49637), Pi (CHEBI:28659), Acetyl-CoA (CHEBI:49637), CoA-SH (CHEBI:15346)

This is the pathway: HIF1A and PPARG in hypertrophic cardiomyopathy
Equus caballus pathway, WikiPathways WP2456
This pathway was inferred from Homo sapiens pathway WP2456.gpml (WP2456_r140643) with a 81.0% conversion rate.
Classified as: cardiac muscle cell; regulatory pathway; glycolysis/gluconeogenesis pathway; lipid metabolic pathway; hypertrophic cardiomyopathy

The genes hypoxia-inducible factor 1A and peroxisome proliferator activated receptor gamma play a role in regulating glycolysis, triacylglyceride synthesis, and ultimately hypertrophic cardiomyopathy.

This diagram is derived from Figure 6D in PMID:19490906:

"Schematic representation of the coregulation of glycolysis and glycerolipid synthesis by HIF1A. Hypertrophy-induced HIF1A accumulation is predicted to simultaneously promote the transcriptional upregulation of glycolytic enzymes and the direct transcriptional activation of the PPARG promoter. PPARG activity would lead to the upregulation of its target genes, GPD1 and GPAT, leading to promotion of glycerolipid biosynthesis, culminating in TAG accumulation. A secondary level of coordination is predicted to occur via the shuttling of NADH and NAD+ between GAPDH and GPD1. Thus, coordinated regulation of both these components by HIF1A is hypothesized to favor cardiomyocyte lipid accumulation in hypertrophy."

This pathway is part the CPTAC Assay Portal.

Linked pathways: Triacylglyceride synthesis; Glycolysis
Diagram labels: Cardiomyocyte
References:
- Krishnan J et al. (2009) Activation of a HIF1alpha-PPARgamma axis underlies the integration of glycolytic and lipid anabolic pathways in pathologic cardiac hypertrophy. Cell Metab. PMID 19490906